Ethanolamine degradation in Paraburkholderia xenovorans LB400

Class: Amine and polyamine degradation. Proteins placed by automatic annotation (unreviewed entries).

Member: ethanolamine ammonia-lyase (EC 4.3.1.7). Genes: eutC (Bxe_A4443, Q147D1), eutB (Bxe_A4444, Q147D2)
  ethanolamine = acetaldehyde + NH4(+) [RHEA:15313]
